Pathway: Styrene degradation - Eggerthella guodeyinii
KEGG pathway egd00643
Organism: Eggerthella guodeyinii (Prokaryotes > Bacteria > Actinomycetota > Eggerthella)
Derived from the reference map by orthology, which does not show that the pathway is active here.
Class: Metabolism > Xenobiotics biodegradation and metabolism

## Reactions
Acrylamide => Acrylic acid. Acrylic acid + Ammonia <=> Acrylamide + H2O (R05551, EC 3.5.1.4). Catalysed by amidase: GS424_016875, GS424_017175.
2-Phenylacetamide => Phenylacetic acid. 2-Phenylacetamide + H2O <=> Phenylacetic acid + Ammonia (R02540, EC 3.5.1.4). Catalysed by amidase: GS424_016875, GS424_017175.
